1851429.3 (emmamglass/ProbioticsAndWomensHealth): Phosphonate and phosphinate metabolism
Organism: Christensenella intestinihominis
3 reactions and 3 genes.
The model file names no subsystems; reactions are grouped by the subsystem or pathway that their identifiers have in BiGG, VMH, KEGG or MetaCyc, so a group may be only a fragment of its pathway.
Gene identifiers with a prefix, such as sxi:SXIM_43020, appear to be sequence matches in KEGG and can belong to other species.

- Demethylphosphinothricin + Acetyl-CoA <-> N-Adpt + CoA + H+ in the cytosol. acetyl-CoA:demethylphosphinothricin N-acetyltransferase (EC 2.3.1.-, 2.3.1.183), encoded by sxi:SXIM_43020.
- Ciliatine + Pyruvate <-> L-Alanine + Phosphonoacetaldehyde in the cytosol. (2-Aminoethyl)phosphonate:pyruvate aminotransferase (EC 2.6.1.37), encoded by ppn:Palpr_0229.
- Phosphonoacetaldehyde + H2O -> Phosphate + H+ + Acetaldehyde in the cytosol. 2-Phosphonoacetaldehyde phosphonohydrolase (EC 3.11.1.1), encoded by phx:KGNDJEFE_02123.